Organism: Sulfurovum lithotrophicum. Proteins placed by automatic annotation (unreviewed entries).

Member: aconitate hydratase (EC 4.2.1.3); 2-methylisocitrate dehydratase (EC 4.2.1.99). Genes: YH65_04080 (A0A7U4M0J4)
  citrate = D-threo-isocitrate [RHEA:10336]
  (2S,3R)-3-hydroxybutane-1,2,3-tricarboxylate = 2-methyl-cis-aconitate + H2O [RHEA:17941]

Pathway: propanoate degradation (organic acid metabolism) in Sulfurovum lithotrophicum.
